Triacylglycerol biosynthesis in Aspergillus thermomutatus

Class: Glycerolipid metabolism. Proteins placed by automatic annotation (unreviewed entries).

Member: diacylglycerol O-acyltransferase (EC 2.3.1.20). Genes: CDV56_104592 (A0A397GEH5)
  an acyl-CoA + a 1,2-diacyl-sn-glycerol = a triacyl-sn-glycerol + CoA [RHEA:10868]
